# Selenocompound metabolism - Desulfolithobacter dissulfuricans
KEGG pathway ddu00450
Organism: Desulfolithobacter dissulfuricans (Prokaryotes > Bacteria > Thermodesulfobacteriota > Desulfolithobacter)
Derived from the reference map by orthology, which does not show that the pathway is active here.
Class: Metabolism > Metabolism of other amino acids

Reactions
- Hydrogen selenide => Selenophosphoric acid. ATP + Hydrogen selenide + H2O <=> AMP + Selenophosphoric acid + Orthophosphate (R03595, EC 2.7.9.3). Catalysed by selenide, water dikinase: GF1_26350.
- L-Seryl-tRNA(Sec) + Selenophosphoric acid => L-Selenocysteinyl-tRNA(Sec). L-Seryl-tRNA(Sec) + Selenophosphoric acid <=> L-Selenocysteinyl-tRNA(Sec) + Orthophosphate (R08219, EC 2.9.1.1). Catalysed by L-seryl-tRNA(Ser) seleniumtransferase: selA (GF1_17370).
- Selenate => Adenylyl selenate. ATP + Selenate <=> Diphosphate + Adenylyl selenate (R04929, EC 2.7.7.4). Catalysed by sulfate adenylyltransferase: sopT (GF1_00810), sat (GF1_19970).
- Selenohomocysteine => L-Selenomethionine. Selenohomocysteine + 5-Methyltetrahydropteroyltri-L-glutamate <=> L-Selenomethionine + Tetrahydropteroyltri-L-glutamate (R09365, EC 2.1.1.13). Catalysed by methionine synthase / methylenetetrahydrofolate reductase (NADH): metF-2 (GF1_05580).
- L-Selenomethionine => Selenomethionyl-tRNA(Met). ATP + L-Selenomethionine + tRNA(Met) <=> AMP + Diphosphate + Selenomethionyl-tRNA(Met) (R04773, EC 6.1.1.10). Catalysed by methionyl-tRNA synthetase: metG (GF1_00160).
- Selenite => Hydrogen selenide. Hydrogen selenide + 3 NADP+ + 3 H2O <=> Selenite + 3 NADPH + 5 H+ (R03596, EC 1.8.1.9). Catalysed by thioredoxin reductase (NADPH): GF1_25710.
- Methylselenic acid => Methaneselenol. 2 NADPH + 2 H+ + Methylselenic acid <=> 2 NADP+ + 2 H2O + Methaneselenol (R09372, EC 1.8.1.9). Catalysed by thioredoxin reductase (NADPH): GF1_25710.
